Carbohydrate-active enzymes of one genome, by CAZy family (locus or protein name [GenBank protein]).
Glycoside Hydrolases (GH) in 12 proteins; GlycosylTransferases (GT) in 19 proteins; Carbohydrate-Binding Modules (CBM) in 4 proteins

GH2 (1): LAF_0247 [BAG26583.1]
GH13 (1): LAF_0739 [BAG27075.1]
GH25+CBM50+CBM50+CBM50 (1): LAF_0486 [BAG26822.1]
GH32 (1): LAF_1580 [BAG27916.1]
GH36 (1): LAF_1777 [BAG28113.1]
GH42 (1): LAF_0780 [BAG27116.1]
GH43+CBM91 (1): LAF_0405 [BAG26741.1]
GH65 (1): LAF_0025 [BAG26361.1]
GH73 (3): LAF_1346 [BAG27682.1]; LAF_1479 [BAG27815.1]; LAF_1603 [BAG27939.1]
GH73+CBM50+CBM50+CBM50+CBM50+CBM50 (1): LAF_1820 [BAG28156.1]
GT2 (7): LAF_0089 [BAG26425.1]; LAF_0094 [BAG26430.1]; LAF_1402 [BAG27738.1]; LAF_1405 [BAG27741.1]; LAF_1407 [BAG27743.1]; LAF_1409 [BAG27745.1]; LAF_1414 [BAG27750.1]
GT4 (5): LAF_0051 [BAG26387.1]; LAF_0052 [BAG26388.1]; LAF_1383 [BAG27719.1]; LAF_1384 [BAG27720.1]; LAF_1417 [BAG27753.1]
GT28 (1): LAF_0574 [BAG26910.1]
GT51 (2): LAF_1184 [BAG27520.1]; LAF_1332 [BAG27668.1]
GT111 (1): LAF_1424 [BAG27760.1]
GT119 (2): LAF_0603 [BAG26939.1]; LAF_0448 [BAG26784.1]
GT125 (1): LAF_1423 [BAG27759.1]
CBM50 (1): LAF_1371 [BAG27707.1]

The entry described above is Limosilactobacillus fermentum IFO 3956.